A KEGG organism pathway
Organism: Methanospirillum hungatei (Prokaryotes > Archaea > Methanobacteriota > Methanospirillum)
The steps and any description are KEGG's general ones. This genome's genes are matched to them by orthology.

Reaction sequence 1:
Step 1: D-Fructose 6-phosphate <=> D-Mannose 6-phosphate. D-Mannose 6-phosphate <=> D-Fructose 6-phosphate (R00772, EC 5.3.1.8). Catalysed by mannose-1-phosphate guanylyltransferase / mannose-6-phosphate isomerase: Mhun_3065.
Step 2: D-Mannose 6-phosphate <=> D-Mannose 1-phosphate (R01818, EC 5.4.2.8). Catalysed by phosphomannomutase / phosphoglucomutase: Mhun_1197.
Step 3: D-Mannose 1-phosphate => GDP-mannose. GTP + D-Mannose 1-phosphate <=> Diphosphate + GDP-mannose (R00885, EC 2.7.7.13). Catalysed by mannose-1-phosphate guanylyltransferase: Mhun_2619; mannose-1-phosphate guanylyltransferase / mannose-6-phosphate isomerase: Mhun_3065.

Further reactions:
GDP-mannose => GDP-4-dehydro-6-deoxy-D-mannose. GDP-mannose <=> GDP-4-dehydro-6-deoxy-D-mannose + H2O (R00888, EC 4.2.1.47). Catalysed by GDPmannose 4,6-dehydratase: Mhun_2132, Mhun_2858.
D-Fructose 6-phosphate => D-Fructose 1,6-bisphosphate. ATP + D-Fructose 6-phosphate <=> ADP + D-Fructose 1,6-bisphosphate (R00756, EC 2.7.1.11). Catalysed by 6-phosphofructokinase 1: Mhun_0556; ATP-dependent phosphofructokinase / diphosphate-dependent phosphofructokinase: Mhun_1465.
D-Fructose 1,6-bisphosphate => D-Fructose 6-phosphate. D-Fructose 1,6-bisphosphate + H2O <=> D-Fructose 6-phosphate + Orthophosphate (R00762, EC 3.1.3.11). Catalysed by fructose-1,6-bisphosphatase I: Mhun_1206.
D-Fructose 6-phosphate <=> D-Fructose 1,6-bisphosphate. Diphosphate + D-Fructose 6-phosphate <=> Orthophosphate + D-Fructose 1,6-bisphosphate (R00764, EC 2.7.1.90). Catalysed by ATP-dependent phosphofructokinase / diphosphate-dependent phosphofructokinase: Mhun_1465.
D-Fructose 1,6-bisphosphate <=> D-Glyceraldehyde 3-phosphate. D-Fructose 1,6-bisphosphate <=> Glycerone phosphate + D-Glyceraldehyde 3-phosphate (R01068, EC 4.1.2.13). Catalysed by fructose-bisphosphate aldolase / 6-deoxy-5-ketofructose 1-phosphate synthase: Mhun_1466; fructose-bisphosphate aldolase / 2-amino-3,7-dideoxy-D-threo-hept-6-ulosonate synthase: Mhun_1035, Mhun_1036.
D-Glyceraldehyde 3-phosphate <=> Glycerone phosphate (R01015, EC 5.3.1.1). Catalysed by triosephosphate isomerase (TIM): Mhun_1027.
D-Fructose 1-phosphate <=> Glycerone phosphate + D-Glyceraldehyde (R02568, EC 4.1.2.13). Catalysed by fructose-bisphosphate aldolase / 6-deoxy-5-ketofructose 1-phosphate synthase: Mhun_1466; fructose-bisphosphate aldolase / 2-amino-3,7-dideoxy-D-threo-hept-6-ulosonate synthase: Mhun_1035, Mhun_1036.
L-Fuculose 1-phosphate => (S)-Lactaldehyde + Glycerone phosphate. L-Fuculose 1-phosphate <=> Glycerone phosphate + (S)-Lactaldehyde (R02262, EC 4.1.2.17). Catalysed by L-fuculose-phosphate aldolase: Mhun_3173.

Compounds on the reference map, across all species:
D-Fructose; GDP-mannose; Glycerone phosphate; D-Glyceraldehyde 3-phosphate; D-Mannose; L-Sorbose; alpha-D-Glucose; D-Mannose 6-phosphate; GDP-L-fucose; Mannitol; (S)-Lactaldehyde; Mannan; L-Rhamnose; D-Glyceraldehyde; D-Mannose 1-phosphate; D-Mannitol 1-phosphate; beta-D-Fructose 2,6-bisphosphate; D-Sorbitol; L-Rhamnulose; (R)-Lactaldehyde; GDP-D-mannuronate; L-Fucose; D-Fructose 1-phosphate; Sorbitol 6-phosphate; L-Fuculose 1-phosphate; L-Rhamnulose 1-phosphate; GDP-4-dehydro-6-deoxy-D-mannose; Fructan; D-Fuconate; L-Fuculose; (Alginate)n; L-Rhamnonate; L-Rhamnofuranose; 1,4-beta-D-Mannan; Sorbose 1-phosphate; GDP-6-deoxy-D-talose; L-Fucose 1-phosphate; L-Rhamnono-1,4-lactone; GDP-6-deoxy-D-mannose; beta-D-Fructose 2-phosphate; 2-Dehydro-3-deoxy-L-rhamnonate; beta-D-Fructose 6-phosphate; beta-D-Fructose 1,6-bisphosphate; Oligouronide with 4-deoxy-alpha-L-erythro-hex-4-enopyranuronosyl group; 2-Dehydro-3-deoxy-D-fuconate; ADP-mannose; 2-(alpha-D-Mannosyl)-3-phosphoglycerate; 2-O-(alpha-D-Mannosyl)-D-glycerate

This pathway is Fructose and mannose metabolism - Methanospirillum hungatei.
KEGG pathway mhu00051
Class: Metabolism > Carbohydrate metabolism

Modules complete in this genome:
GDP-Man biosynthesis, Fru-6P => GDP-Man (M01000)
